# Mannose type O-glycan biosynthesis - Pectinophora gossypiella (pink bollworm)
KEGG pathway pgw00515
Organism: Pectinophora gossypiella (pink bollworm) (Eukaryotes > Animals > Insects > Lepidoptera)
Genes are placed on KEGG's reference pathway by orthology. The organism may not use every step.
Class: Metabolism > Glycan biosynthesis and metabolism

[Reactions]
* Dolichyl phosphate D-mannose + [Protein]-L-serine => (Man)1 (Ser/Thr)1. Dolichyl phosphate D-mannose + [Protein]-L-serine <=> Dolichyl phosphate + G13027 (R07620, EC 2.4.1.109). Catalysed by dolichyl-phosphate-mannose-protein mannosyltransferase: rt (126369225), twisted (126375111).
* (GalNAc)1 (GlcNAc)1 (Man)1 (Rib-ol)1 (P)2 (Ser/Thr)1 => (GalNAc)1 (GlcNAc)1 (Man)1 (Rib-ol)2 (P)3 (Ser/Thr)1. G13093 + CDP-ribitol <=> G13094 + CMP (R12295, EC 2.7.8.-). Catalysed by fukutin-related protein: 126374678.
* (GalNAc)1 (GlcNAc)1 (Man)1 (Rib-ol)2 (Xyl)1 (P)3 (Ser/Thr)1 => (GalNAc)1 (GlcA)1 (GlcNAc)1 (Man)1 (Rib-ol)2 (Xyl)1 (P)3 (Ser/Thr)1. G13095 + UDP-D-glucuronate <=> G13096 + UDP (R12296, EC 2.4.1.-). Catalysed by beta-1,4-glucuronyltransferase 1: 126366156.
* (GalNAc)1 (GlcA)1 (GlcNAc)1 (Man)1 (Rib-ol)2 (Xyl)1 (P)3 (Ser/Thr)1 => (GalNAc)1 (GlcA)1 (GlcNAc)1 (Man)1 (Rib-ol)2 (Xyl)2 (P)3 (Ser/Thr)1. G13096 + UDP-D-xylose <=> G13097 + UDP (R12297, EC 2.4.2.-). Catalysed by glycosyltransferase-like protein LARGE: 126375652.
* (GalNAc)1 (GlcA)1 (GlcNAc)1 (Man)1 (Rib-ol)2 (Xyl)2 (P)3 (Ser/Thr)1 => (GalNAc)1 (GlcA)2 (GlcNAc)1 (Man)1 (Rib-ol)2 (Xyl)2 (P)3 (Ser/Thr)1. G13097 + UDP-D-glucuronate <=> G13098 + UDP (R12298, EC 2.4.1.-). Catalysed by glycosyltransferase-like protein LARGE: 126375652.
